A KEGG organism pathway
Organism: Actinomyces howellii (Prokaryotes > Bacteria > Actinomycetota > Actinomyces)
Projected from a reference pathway through KEGG orthologs, so not all of it need apply to this organism.

## Reaction sequence 1
(1) Phosphoenolpyruvate + D-Erythrose 4-phosphate => 2-Dehydro-3-deoxy-D-arabino-heptonate 7-phosphate. Phosphoenolpyruvate + D-Erythrose 4-phosphate + H2O <=> 2-Dehydro-3-deoxy-D-arabino-heptonate 7-phosphate + Orthophosphate (R01826, EC 2.5.1.54). Catalysed by 3-deoxy-7-phosphoheptulonate synthase: aroH (NCTC11636_00545).
(2) 2-Dehydro-3-deoxy-D-arabino-heptonate 7-phosphate => 3-Dehydroquinate. 2-Dehydro-3-deoxy-D-arabino-heptonate 7-phosphate <=> 3-Dehydroquinate + Orthophosphate (R03083, EC 4.2.3.4). Catalysed by shikimate kinase / 3-dehydroquinate synthase: aroB (NCTC11636_00305).
(3) 3-Dehydroquinate <=> 3-Dehydroshikimate. 3-Dehydroquinate <=> 3-Dehydroshikimate + H2O (R03084, EC 4.2.1.10). Catalysed by 3-dehydroquinate dehydratase I: aroD (NCTC11636_02178).
(4) 3-Dehydroshikimate <=> Shikimate. Shikimate + NADP+ <=> 3-Dehydroshikimate + NADPH + H+ (R02413, EC 1.1.1.25). Catalysed by shikimate dehydrogenase: NCTC11636_01555.
(5) Shikimate => Shikimate 3-phosphate. ATP + Shikimate <=> ADP + Shikimate 3-phosphate (R02412, EC 2.7.1.71). Catalysed by shikimate kinase: aroK (NCTC11636_00306); shikimate kinase / 3-dehydroquinate synthase: aroB.
(6) Shikimate 3-phosphate <=> 5-O-(1-Carboxyvinyl)-3-phosphoshikimate. Phosphoenolpyruvate + Shikimate 3-phosphate <=> Orthophosphate + 5-O-(1-Carboxyvinyl)-3-phosphoshikimate (R03460, EC 2.5.1.19). Catalysed by 3-phosphoshikimate 1-carboxyvinyltransferase: aroA (NCTC11636_02429).
(7) 5-O-(1-Carboxyvinyl)-3-phosphoshikimate => Chorismate. 5-O-(1-Carboxyvinyl)-3-phosphoshikimate <=> Chorismate + Orthophosphate (R01714, EC 4.2.3.5). Catalysed by chorismate synthase: aroC (NCTC11636_00304).

## Reaction sequence 2
(1) Chorismate => Anthranilate. Chorismate + Ammonia <=> Anthranilate + Pyruvate + H2O (R00985, EC 4.1.3.27). Catalysed by anthranilate synthase component I: trpE (NCTC11636_00180); anthranilate synthase component II: trpD_2 (NCTC11636_00179). Alternatively: Chorismate + L-Glutamine <=> Anthranilate + Pyruvate + L-Glutamate (R00986, EC 4.1.3.27). Catalysed by anthranilate synthase component I: trpE; anthranilate synthase component II: trpD_2.
(2) Anthranilate <=> N-(5-Phospho-D-ribosyl)anthranilate. N-(5-Phospho-D-ribosyl)anthranilate + Diphosphate <=> Anthranilate + 5-Phospho-alpha-D-ribose 1-diphosphate (R01073, EC 2.4.2.18). Catalysed by anthranilate phosphoribosyltransferase: trpD_1 (NCTC11636_00178).
(3) N-(5-Phospho-D-ribosyl)anthranilate <=> 1-(2-Carboxyphenylamino)-1-deoxy-D-ribulose 5-phosphate (R03509, EC 5.3.1.24). Catalysed by phosphoribosyl isomerase A: priA_2 (NCTC11636_00706).
(4) 1-(2-Carboxyphenylamino)-1-deoxy-D-ribulose 5-phosphate <=> Indoleglycerol phosphate. 1-(2-Carboxyphenylamino)-1-deoxy-D-ribulose 5-phosphate <=> Indoleglycerol phosphate + CO2 + H2O (R03508, EC 4.1.1.48). Catalysed by indole-3-glycerol phosphate synthase: trpC (NCTC11636_00454).
(5) Indoleglycerol phosphate <=> L-Tryptophan. L-Serine + Indoleglycerol phosphate <=> L-Tryptophan + D-Glyceraldehyde 3-phosphate + H2O (R02722, EC 4.2.1.20). Catalysed by tryptophan synthase alpha chain: trpA (NCTC11636_00176); tryptophan synthase beta chain: trpB_1 (NCTC11636_00177); tryptophan synthase beta chain: trpB_2 (NCTC11636_02314).

## Reaction sequence 3
(1) Chorismate <=> Prephenate (R01715, EC 5.4.99.5). Catalysed by chorismate mutase: tyrA (NCTC11636_00841).
(2) Prephenate => Phenylpyruvate. Prephenate <=> Phenylpyruvate + H2O + CO2 (R01373, EC 4.2.1.51). Catalysed by prephenate dehydratase: pheA (NCTC11636_01571).
(3) Phenylpyruvate <=> L-Phenylalanine. L-Phenylalanine + 2-Oxoglutarate <=> Phenylpyruvate + L-Glutamate (R00694, EC 2.6.1.1, 2.6.1.9). Catalysed by aspartate aminotransferase: NCTC11636_01157; histidinol-phosphate aminotransferase: hisC (NCTC11636_00711), pat (NCTC11636_01618).

## Reaction sequence 4
(1) Chorismate <=> Prephenate. Reaction R01715 (tyrA), as in step 1 of reaction sequence 3.
(2) Prephenate <=> 3-(4-Hydroxyphenyl)pyruvate. Prephenate + NAD+ <=> 3-(4-Hydroxyphenyl)pyruvate + CO2 + NADH + H+ (R01728, EC 1.3.1.12). Catalysed by prephenate dehydrogenase: tyrC (NCTC11636_00410).
(3) 3-(4-Hydroxyphenyl)pyruvate <=> L-Tyrosine. L-Tyrosine + 2-Oxoglutarate <=> 3-(4-Hydroxyphenyl)pyruvate + L-Glutamate (R00734, EC 2.6.1.1, 2.6.1.9). Catalysed by aspartate aminotransferase: NCTC11636_01157; histidinol-phosphate aminotransferase: hisC, pat.

## Further reactions
- L-Arogenate => L-Phenylalanine. L-Arogenate <=> L-Phenylalanine + H2O + CO2 (R00691, EC 4.2.1.51). Catalysed by prephenate dehydratase: pheA.
- Indoleglycerol phosphate <=> Indole. Indoleglycerol phosphate <=> Indole + D-Glyceraldehyde 3-phosphate (R02340, EC 4.2.1.20). Catalysed by tryptophan synthase alpha chain: trpA; tryptophan synthase beta chain: trpB_1; tryptophan synthase beta chain: trpB_2.
- Indole => L-Tryptophan. L-Serine + Indole <=> L-Tryptophan + H2O (R00674, EC 4.2.1.20). Catalysed by tryptophan synthase alpha chain: trpA; tryptophan synthase beta chain: trpB_1; tryptophan synthase beta chain: trpB_2.

Name of this pathway: Phenylalanine, tyrosine and tryptophan biosynthesis - Actinomyces howellii
KEGG pathway ahw00400
Class: Metabolism > Amino acid metabolism

## Modules complete in this genome
- Shikimate pathway, phosphoenolpyruvate + erythrose-4P => chorismate (M00022)
- Tryptophan biosynthesis, chorismate => tryptophan (M00023)
